Nucleotide metabolism > pyrimidines > salvage pathway
Beta vulgaris subsp. vulgaris, MapMan bin assignment (MapMan store resource 534)

Identifier: 6.2.2
Parent bin: Nucleotide metabolism > pyrimidines
Child terms with annotated genes: Nucleotide metabolism > pyrimidines > salvage pathway > uridine/cytidine kinase (UCK) (3); Nucleotide metabolism > pyrimidines > salvage pathway > uracil phosphoribosyltransferase (UPP) (1)

Nucleotide metabolism > pyrimidines > salvage pathway > uridine/cytidine kinase (UCK) (3):
- bv2_037930_uzhr
- bv_025640_qrtq
- bv4_091030_hhuj

Nucleotide metabolism > pyrimidines > salvage pathway > uracil phosphoribosyltransferase (UPP) (1):
bv1_019800_jwmr
